MapMan bin: Solute transport > carrier-mediated transport > MPC pyruvate carrier complex
Species: Cardamine hirsuta
Database: MapMan bin assignment (PLAZA 5.0)
Identifier: 24.2.22
Parent bin: Solute transport > carrier-mediated transport
Child terms with annotated genes: Solute transport > carrier-mediated transport > MPC pyruvate carrier complex > component MPC1 (1); Solute transport > carrier-mediated transport > MPC pyruvate carrier complex > component MPC2 (3)

Solute transport > carrier-mediated transport > MPC pyruvate carrier complex > component MPC1 (1):
- CARHR192740

Solute transport > carrier-mediated transport > MPC pyruvate carrier complex > component MPC2 (3):
- CARHR253530
- CARHR253500
- CARHR229220
